Organism: Gemmata obscuriglobus. Proteins placed by automatic annotation (unreviewed entries).

Sub-pathway: N(2)-acetyl-L-ornithine from L-glutamate
Step 1 of 4: amino-acid N-acetyltransferase (EC 2.3.1.1). Genes: C1280_35600 (A0A2Z3H7X5)
  L-glutamate + acetyl-CoA = N-acetyl-L-glutamate + CoA + H(+) [RHEA:24292]
Step 1 of 4: amino-acid N-acetyltransferase (EC 2.3.1.1); glutamate N-acetyltransferase (EC 2.3.1.35). Genes: argJ (C1280_19570, A0A2Z3H5N2)
  L-glutamate + acetyl-CoA = N-acetyl-L-glutamate + CoA + H(+) [RHEA:24292]
  N(2)-acetyl-L-ornithine + L-glutamate = N-acetyl-L-glutamate + L-ornithine [RHEA:15349]
Step 3 of 4: N-acetyl-gamma-glutamyl-phosphate reductase (EC 1.2.1.38). Genes: argC (C1280_24615, A0A2Z3GZE1)
  N-acetyl-L-glutamate 5-semialdehyde + phosphate + NADP(+) = N-acetyl-L-glutamyl 5-phosphate + NADPH + H(+) [RHEA:21588]
Step 4 of 4: acetylornithine transaminase (EC 2.6.1.11). Genes: argD (C1280_13900, A0A2Z3H323)
  N(2)-acetyl-L-ornithine + 2-oxoglutarate = N-acetyl-L-glutamate 5-semialdehyde + L-glutamate [RHEA:18049]

Sub-pathway: carbamoyl phosphate from bicarbonate
Step 1 of 1: carbamoyl-phosphate synthase (glutamine-hydrolyzing) (EC 6.3.5.5). Genes: carA (C1280_32385, A0A2Z3HID7)
  hydrogencarbonate + L-glutamine + 2 ATP + H2O = carbamoyl phosphate + L-glutamate + 2 ADP + phosphate + 2 H(+) [RHEA:18633]
  L-glutamine + H2O = L-glutamate + NH4(+) [RHEA:15889]
Step 1 of 1: carbamoyl-phosphate synthase (glutamine-hydrolyzing) (EC 6.3.5.5); carbamoyl-phosphate synthase (ammonia) (EC 6.3.4.16). Genes: carB (C1280_17605, A0A2Z3H2S5)
  hydrogencarbonate + L-glutamine + 2 ATP + H2O = carbamoyl phosphate + L-glutamate + 2 ADP + phosphate + 2 H(+) [RHEA:18633]
  hydrogencarbonate + NH4(+) + 2 ATP = carbamoyl phosphate + 2 ADP + phosphate + 2 H(+) [RHEA:18029]

Sub-pathway: L-arginine from L-ornithine and carbamoyl phosphate
Step 3 of 3: argininosuccinate lyase (EC 4.3.2.1). Genes: argH (C1280_11030, A0A2Z3H1Q0)
  2-(N(omega)-L-arginino)succinate = fumarate + L-arginine [RHEA:24020]

Not placed at a step:
Other members. Genes: argG (C1280_03665, A0A2Z3GXQ5)

Pathway: L-arginine biosynthesis (amino-acid biosynthesis) in Gemmata obscuriglobus.
